A KEGG organism pathway
Organism: Paenibacillus larvae (Prokaryotes > Bacteria > Bacilli > Paenibacillus)
Derived from the reference map by orthology, which does not show that the pathway is active here.

Reaction sequence 1
(1) GTP => 2,5-Diamino-6-(5-phospho-D-ribosylamino)pyrimidin-4(3H)-one. GTP + 4 H2O <=> Formate + 2,5-Diamino-6-(5-phospho-D-ribosylamino)pyrimidin-4(3H)-one + 2 Orthophosphate (R00425, EC 3.5.4.25). Catalysed by 3,4-dihydroxy 2-butanone 4-phosphate synthase / GTP cyclohydrolase II: ribBA (ERIC2_c13040).
(2) 2,5-Diamino-6-(5-phospho-D-ribosylamino)pyrimidin-4(3H)-one => 5-Amino-6-(5'-phosphoribosylamino)uracil. 2,5-Diamino-6-(5-phospho-D-ribosylamino)pyrimidin-4(3H)-one + H2O <=> 5-Amino-6-(5'-phosphoribosylamino)uracil + Ammonia (R03459, EC 3.5.4.26). Catalysed by diaminohydroxyphosphoribosylaminopyrimidine deaminase / 5-amino-6-(5-phosphoribosylamino)uracil reductase: ribD (ERIC2_c13020).
(3) 5-Amino-6-(5'-phosphoribosylamino)uracil => 5-Amino-6-(5'-phospho-D-ribitylamino)uracil. 5-Amino-6-(5'-phospho-D-ribitylamino)uracil + NADP+ <=> 5-Amino-6-(5'-phosphoribosylamino)uracil + NADPH + H+ (R03458, EC 1.1.1.193). Catalysed by diaminohydroxyphosphoribosylaminopyrimidine deaminase / 5-amino-6-(5-phosphoribosylamino)uracil reductase: ribD.
(4) 5-Amino-6-(5'-phospho-D-ribitylamino)uracil => 5-Amino-6-(1-D-ribitylamino)uracil. 5-Amino-6-(5'-phospho-D-ribitylamino)uracil + H2O <=> 5-Amino-6-(1-D-ribitylamino)uracil + Orthophosphate (R07280, EC 3.1.3.104). Catalysed by 5-amino-6-(5-phospho-D-ribitylamino)uracil phosphatase: ERIC2_c29870.
(5) New starting compound: D-Ribulose 5-phosphate => L-3,4-Dihydroxybutan-2-one 4-phosphate. D-Ribulose 5-phosphate <=> L-3,4-Dihydroxybutan-2-one 4-phosphate + Formate (R07281, EC 4.1.99.12). Catalysed by 3,4-dihydroxy 2-butanone 4-phosphate synthase / GTP cyclohydrolase II: ribBA.
(6) 5-Amino-6-(1-D-ribitylamino)uracil + L-3,4-Dihydroxybutan-2-one 4-phosphate => 6,7-Dimethyl-8-(D-ribityl)lumazine. 5-Amino-6-(1-D-ribitylamino)uracil + L-3,4-Dihydroxybutan-2-one 4-phosphate <=> 6,7-Dimethyl-8-(D-ribityl)lumazine + 2 H2O + Orthophosphate (R04457, EC 2.5.1.78). Catalysed by 6,7-dimethyl-8-ribityllumazine synthase: ribH (ERIC2_c13050).
(7) 6,7-Dimethyl-8-(D-ribityl)lumazine => Riboflavin. 2 6,7-Dimethyl-8-(D-ribityl)lumazine <=> Riboflavin + 5-Amino-6-(1-D-ribitylamino)uracil (R00066, EC 2.5.1.9). Catalysed by riboflavin synthase: ribE (ERIC2_c13030).
(8) Riboflavin => FMN. ATP + Riboflavin <=> ADP + FMN (R00549, EC 2.7.1.26). Catalysed by riboflavin kinase / FMN adenylyltransferase: ribC (ERIC2_c21180).
(9) FMN => FAD. ATP + FMN <=> Diphosphate + FAD (R00161, EC 2.7.7.2). Catalysed by riboflavin kinase / FMN adenylyltransferase: ribC.

Further reactions
* FMN => Reduced FMN. Reduced FMN + NAD+ <=> FMN + NADH + H+ (R05705, EC 1.5.1.39). Catalysed by FMN reductase [NAD(P)H]: nfrA (ERIC2_c22420).
* Dimethylallyl phosphate + Reduced FMN => Prenylated FMNH2. Dimethylallyl phosphate + Reduced FMN <=> Prenylated FMNH2 + Orthophosphate (R11225, EC 2.5.1.129). Catalysed by flavin prenyltransferase: bsdB (ERIC2_c13610).
* FMN => Reduced FMN. Reduced FMN + NADP+ <=> FMN + NADPH + H+ (R05706, EC 1.5.1.39). Catalysed by FMN reductase [NAD(P)H]: nfrA.
* Dimethylallyl diphosphate => Dimethylallyl phosphate. Dimethylallyl diphosphate + H2O <=> Dimethylallyl phosphate + Orthophosphate (R12896, EC 3.6.1.-). Catalysed by ADP-ribose diphosphatase: nudF (ERIC2_c12640).

This pathway is Riboflavin metabolism - Paenibacillus larvae.
KEGG pathway plv00740
Class: Metabolism > Metabolism of cofactors and vitamins

Modules complete in this genome
* Riboflavin biosynthesis, plants and bacteria, GTP => riboflavin/FMN/FAD (M00125)
